A KEGG organism pathway
Organism: Cutibacterium modestum (Prokaryotes > Bacteria > Actinomycetota > Cutibacterium)
Genes are placed on KEGG's reference pathway by orthology. The organism may not use every step.

## Reaction sequence 1 (genes listed for only part of it)
1) Pyruvate => (R)-2-Methylmalate. Reaction R07399. No gene is listed for this step.
2) (R)-2-Methylmalate <=> 2-Methylmaleate. (R)-2-Methylmalate <=> 2-Methylmaleate + H2O (R03896, EC 4.2.1.35). Catalysed by 3-isopropylmalate/(R)-2-methylmalate dehydratase large subunit: BCB70_03430; 3-isopropylmalate/(R)-2-methylmalate dehydratase small subunit: BCB70_03425.
3) 2-Methylmaleate <=> D-erythro-3-Methylmalate. 2-Methylmaleate + H2O <=> D-erythro-3-Methylmalate (R03898, EC 4.2.1.35). Catalysed by 3-isopropylmalate/(R)-2-methylmalate dehydratase large subunit: BCB70_03430; 3-isopropylmalate/(R)-2-methylmalate dehydratase small subunit: BCB70_03425.
4) D-erythro-3-Methylmalate <=> 2-Oxobutanoate. 2-Oxobutanoate + CO2 + NADH + H+ <=> D-erythro-3-Methylmalate + NAD+ (R00994, EC 1.1.1.85). Catalysed by 3-isopropylmalate dehydrogenase: BCB70_03470.

## Further reactions
  Pyruvate => (S)-2-Acetolactate. (S)-2-Acetolactate + CO2 <=> 2 Pyruvate (R00226, EC 2.2.1.6). Catalysed by acetolactate synthase I/II/III large subunit: BCB70_03490; acetolactate synthase I/III small subunit: BCB70_03485.
  (S)-2-Acetolactate => (R)-Acetoin. (S)-2-Acetolactate <=> (R)-Acetoin + CO2 (R02948, EC 4.1.1.5). Catalysed by acetolactate decarboxylase: BCB70_08260.
  Itaconate <=> Itaconyl-CoA. ATP + Itaconate + CoA <=> ADP + Orthophosphate + Itaconyl-CoA (R02404, EC 6.2.1.5). Catalysed by succinyl-CoA synthetase alpha subunit: BCB70_09605; succinyl-CoA synthetase beta subunit: BCB70_09600.

Name of this pathway: C5-Branched dibasic acid metabolism - Cutibacterium modestum
KEGG pathway prl00660
Class: Metabolism > Carbohydrate metabolism
